Fatty acid degradation - Halorubrum ezzemoulense
KEGG pathway hezz00071
Organism: Halorubrum ezzemoulense (Prokaryotes > Archaea > Methanobacteriota > Halorubrum)
Derived from the reference map by orthology, which does not show that the pathway is active here.
Class: Metabolism > Lipid metabolism

## beta-Oxidation (module M00087, partly present)
(1) Palmitoyl-CoA => trans-Hexadec-2-enoyl-CoA. Palmitoyl-CoA + FAD <=> trans-Hexadec-2-enoyl-CoA + FADH2 (R01279, EC 1.3.8.7). Catalysed by acyl-CoA dehydrogenase: EO776_07490, EO776_08800.
(2) trans-Hexadec-2-enoyl-CoA <=> (S)-3-Hydroxyhexadecanoyl-CoA. Reaction R04738. No gene is listed for this step.
(3) (S)-3-Hydroxyhexadecanoyl-CoA <=> 3-Oxopalmitoyl-CoA. Reaction R04737. No gene is listed for this step.
(4) 3-Oxopalmitoyl-CoA <=> Tetradecanoyl-CoA + Acetyl-CoA. Tetradecanoyl-CoA + Acetyl-CoA <=> CoA + 3-Oxopalmitoyl-CoA (R03991, EC 2.3.1.16). Catalysed by acetyl-CoA acyltransferase: EO776_10985, EO776_16210.
(5) Tetradecanoyl-CoA => trans-Tetradec-2-enoyl-CoA. Tetradecanoyl-CoA + FAD <=> trans-Tetradec-2-enoyl-CoA + FADH2 (R03990, EC 1.3.8.7). Catalysed by acyl-CoA dehydrogenase: EO776_07490, EO776_08800.
(6) trans-Tetradec-2-enoyl-CoA <=> (S)-3-Hydroxytetradecanoyl-CoA. Reaction R04740. No gene is listed for this step.
(7) (S)-3-Hydroxytetradecanoyl-CoA <=> 3-Oxotetradecanoyl-CoA. Reaction R04739. No gene is listed for this step.
(8) 3-Oxotetradecanoyl-CoA <=> Lauroyl-CoA + Acetyl-CoA. Lauroyl-CoA + Acetyl-CoA <=> CoA + 3-Oxotetradecanoyl-CoA (R03858, EC 2.3.1.16). Catalysed by acetyl-CoA acyltransferase: EO776_10985, EO776_16210.
(9) Lauroyl-CoA => 2-trans-Dodecenoyl-CoA. Lauroyl-CoA + FAD <=> 2-trans-Dodecenoyl-CoA + FADH2 (R03857, EC 1.3.8.7). Catalysed by acyl-CoA dehydrogenase: EO776_07490, EO776_08800.
(10) 2-trans-Dodecenoyl-CoA <=> (S)-3-Hydroxydodecanoyl-CoA. Reaction R04170. No gene is listed for this step.
(11) (S)-3-Hydroxydodecanoyl-CoA <=> 3-Oxododecanoyl-CoA. Reaction R04741. No gene is listed for this step.
(12) 3-Oxododecanoyl-CoA <=> Decanoyl-CoA + Acetyl-CoA. Decanoyl-CoA + Acetyl-CoA <=> CoA + 3-Oxododecanoyl-CoA (R04742, EC 2.3.1.16). Catalysed by acetyl-CoA acyltransferase: EO776_10985, EO776_16210.
(13) Decanoyl-CoA => trans-Dec-2-enoyl-CoA. Decanoyl-CoA + FAD <=> trans-Dec-2-enoyl-CoA + FADH2 (R04754, EC 1.3.8.7). Catalysed by acyl-CoA dehydrogenase: EO776_07490, EO776_08800.
(14) trans-Dec-2-enoyl-CoA <=> (S)-Hydroxydecanoyl-CoA. Reaction R04744. No gene is listed for this step.
(15) (S)-Hydroxydecanoyl-CoA <=> 3-Oxodecanoyl-CoA. Reaction R04743. No gene is listed for this step.
(16) 3-Oxodecanoyl-CoA <=> Octanoyl-CoA + Acetyl-CoA. Octanoyl-CoA + Acetyl-CoA <=> CoA + 3-Oxodecanoyl-CoA (R03778, EC 2.3.1.16). Catalysed by acetyl-CoA acyltransferase: EO776_10985, EO776_16210.
(17) Octanoyl-CoA => trans-Oct-2-enoyl-CoA. Octanoyl-CoA + FAD <=> trans-Oct-2-enoyl-CoA + FADH2 (R03777, EC 1.3.8.7). Catalysed by acyl-CoA dehydrogenase: EO776_07490, EO776_08800.
(18) trans-Oct-2-enoyl-CoA <=> (S)-3-Hydroxyoctanoyl-CoA. Reaction R04746. No gene is listed for this step.
(19) (S)-3-Hydroxyoctanoyl-CoA <=> 3-Oxooctanoyl-CoA. Reaction R04745. No gene is listed for this step.
(20) 3-Oxooctanoyl-CoA <=> Hexanoyl-CoA + Acetyl-CoA. Hexanoyl-CoA + Acetyl-CoA <=> CoA + 3-Oxooctanoyl-CoA (R04747, EC 2.3.1.16). Catalysed by acetyl-CoA acyltransferase: EO776_10985, EO776_16210.
(21) Hexanoyl-CoA => trans-Hex-2-enoyl-CoA. Hexanoyl-CoA + FAD <=> trans-Hex-2-enoyl-CoA + FADH2 (R04751, EC 1.3.8.7). Catalysed by acyl-CoA dehydrogenase: EO776_07490, EO776_08800.
(22) trans-Hex-2-enoyl-CoA <=> (S)-Hydroxyhexanoyl-CoA. Reaction R04749. No gene is listed for this step.
(23) (S)-Hydroxyhexanoyl-CoA <=> 3-Oxohexanoyl-CoA. Reaction R04748. No gene is listed for this step.
(24) 3-Oxohexanoyl-CoA <=> Butanoyl-CoA + Acetyl-CoA. Acetyl-CoA + Butanoyl-CoA <=> CoA + 3-Oxohexanoyl-CoA (R01177, EC 2.3.1.16, 2.3.1.9). Catalysed by acetyl-CoA C-acetyltransferase: EO776_07305, EO776_16200, EO776_04290; acetyl-CoA acyltransferase: EO776_10985, EO776_16210.
(25) Butanoyl-CoA => Crotonoyl-CoA. Butanoyl-CoA + FAD <=> FADH2 + Crotonoyl-CoA (R01175, EC 1.3.8.7). Catalysed by acyl-CoA dehydrogenase: EO776_07490, EO776_08800.
(26) Crotonoyl-CoA <=> (S)-3-Hydroxybutanoyl-CoA. Reaction R03026. No gene is listed for this step.
(27) (S)-3-Hydroxybutanoyl-CoA <=> Acetoacetyl-CoA. Reaction R01975. No gene is listed for this step.
(28) Acetoacetyl-CoA <=> Acetyl-CoA. 2 Acetyl-CoA <=> CoA + Acetoacetyl-CoA (R00238, EC 2.3.1.16, 2.3.1.9). Catalysed by acetyl-CoA C-acetyltransferase: EO776_07305, EO776_16200, EO776_04290; acetyl-CoA acyltransferase: EO776_10985, EO776_16210.

## Further reactions
  Hexadecanoic acid <=> Palmitoyl-CoA. ATP + Hexadecanoic acid + CoA <=> AMP + Palmitoyl-CoA + Diphosphate (R01280, EC 6.2.1.3). Catalysed by long-chain-fatty-acid---CoA ligase: EO776_12180, EO776_08140.
  Glutaryl-CoA => Crotonoyl-CoA. Glutaryl-CoA + FAD <=> FADH2 + Crotonoyl-CoA + CO2 (R02487, EC 1.3.8.6). Catalysed by glutaryl-CoA dehydrogenase: EO776_11345.
  Aldehyde <=> Fatty acid. Aldehyde + NAD+ + H2O <=> Fatty acid + NADH + H+ (R00631, EC 1.2.1.3). Catalysed by aldehyde dehydrogenase (NAD+): EO776_16160, EO776_16180, EO776_06065.

## Compounds on the reference map, across all species
CoA; Acetyl-CoA; Aldehyde; Butanoyl-CoA; Palmitoyl-CoA; Fatty acid; Primary alcohol; Acyl-carrier protein; Hexadecanoic acid; Acetoacetyl-CoA; Reduced rubredoxin; Oxidized rubredoxin; Glutarate; Hexadecanal; Glutaryl-CoA; Long-chain fatty acid; 1-Hexadecanol; Crotonoyl-CoA; (S)-3-Hydroxybutanoyl-CoA; Alkane; Lauroyl-CoA; Octanoyl-CoA; Tetradecanoyl-CoA; L-Palmitoylcarnitine; 2-trans-Dodecenoyl-CoA; omega-Hydroxy fatty acid; (R)-3-Hydroxybutanoyl-CoA; alpha-Hydroxy fatty acid; (S)-3-Hydroxyhexadecanoyl-CoA; 3-Oxopalmitoyl-CoA; (S)-3-Hydroxytetradecanoyl-CoA; 3-Oxotetradecanoyl-CoA; (S)-3-Hydroxydodecanoyl-CoA; 3-Oxododecanoyl-CoA; (S)-Hydroxydecanoyl-CoA; 3-Oxodecanoyl-CoA; (S)-3-Hydroxyoctanoyl-CoA; 3-Oxooctanoyl-CoA; (S)-Hydroxyhexanoyl-CoA; 3-Oxohexanoyl-CoA; Hexanoyl-CoA; trans-Hex-2-enoyl-CoA; trans-Hexadec-2-enoyl-CoA; trans-Tetradec-2-enoyl-CoA; Decanoyl-CoA; trans-Dec-2-enoyl-CoA; trans-Oct-2-enoyl-CoA; trans,cis-Lauro-2,6-dienoyl-CoA; cis,cis-3,6-Dodecadienoyl-CoA; Long-chain acyl-[acyl-carrier protein]

## Modules complete in this genome
  beta-Oxidation, acyl-CoA synthesis (M00086)

## Related pathways
  Citrate cycle (TCA cycle); Fatty acid biosynthesis; Glycerolipid metabolism; Glyoxylate and dicarboxylate metabolism; Butanoate metabolism
